Lipoprotein biosynthesis (signal peptide cleavage) in Crocosphaera watsonii WH 8501

Class: Protein modification. Proteins placed by automatic annotation (unreviewed entries).

Other members. Genes: lspA (CwatDRAFT_4912, Q4C727)
